Organism: Mus musculus
Source: Rat Genome Database disease ontology annotations
Evidence codes: ISO sequence orthology

Genes annotated directly (1):
- Mir204 (microRNA 204): ISO from OMIM

Disease: RETINAL DYSTROPHY AND IRIS COLOBOMA WITH OR WITHOUT CONGENITAL CATARACT
Identifier: DOID:9001283
Synonyms: RDICC; RETINAL DYSTROPHY AND IRIS COLOBOMA WITH OR WITHOUT CATARACT
Parent terms: is a coloboma; is a cataract; is a fundus dystrophy
